A KEGG organism pathway
Organism: Ruminiclostridium herbifermentans (Prokaryotes > Bacteria > Clostridia > Ruminiclostridium)
Projected from a reference pathway through KEGG orthologs, so not all of it need apply to this organism.

## Reaction sequence 1
Step 1: Acetyl-CoA <=> Acetyl phosphate. Acetyl-CoA + Orthophosphate <=> CoA + Acetyl phosphate (R00230, EC 2.3.1.8). Catalysed by phosphate acetyltransferase: pta (EHE19_007890); putative phosphotransacetylase: EHE19_015910.
Step 2: Acetyl phosphate <=> Acetate. ATP + Acetate <=> ADP + Acetyl phosphate (R00315, EC 2.7.2.1). Catalysed by acetate kinase: EHE19_007895.

The pathway described above: Taurine and hypotaurine metabolism - Ruminiclostridium herbifermentans
KEGG pathway rher00430
Class: Metabolism > Metabolism of other amino acids

## Modules complete in this genome
Phosphate acetyltransferase-acetate kinase pathway, acetyl-CoA => acetate (M00579)
